Tricarboxylic acid cycle in Streptomyces glebosus

Class: Carbohydrate metabolism. Proteins placed by automatic annotation (unreviewed entries).

Sub-pathway: isocitrate from oxaloacetate
Step 1 of 2: citrate synthase (unknown stereospecificity) (EC 2.3.3.16); citrate (Si)-synthase (EC 2.3.3.1). Genes: Sgleb_19370 (A0A640SSA3), Sgleb_48500 (A0A640SZ39)
  oxaloacetate + acetyl-CoA + H2O = citrate + CoA + H(+) [RHEA:16845]
Step 2 of 2: aconitate hydratase (EC 4.2.1.3). Genes: Sgleb_17670 (A0A640SRS8)
  citrate = D-threo-isocitrate [RHEA:10336]

Sub-pathway: succinyl-CoA from 2-oxoglutarate (dehydrogenase route)
Step 1 of 1: dihydrolipoyllysine-residue succinyltransferase (EC 2.3.1.61); oxoglutarate dehydrogenase (succinyl-transferring) (EC 1.2.4.2); 2-oxoglutarate decarboxylase (EC 4.1.1.71); 2-hydroxy-3-oxoadipate synthase (EC 2.2.1.5). Genes: kgd (Sgleb_24340, A0A640SSR0)
  N(6)-[(R)-dihydrolipoyl]-L-lysyl-[protein] + succinyl-CoA = N(6)-[(R)-S(8)-succinyldihydrolipoyl]-L-lysyl-[protein] + CoA [RHEA:15213]
  N(6)-[(R)-lipoyl]-L-lysyl-[protein] + 2-oxoglutarate + H(+) = N(6)-[(R)-S(8)-succinyldihydrolipoyl]-L-lysyl-[protein] + CO2 [RHEA:12188]
  2-oxoglutarate + H(+) = succinate semialdehyde + CO2 [RHEA:10524]
  glyoxylate + 2-oxoglutarate + H(+) = 2-hydroxy-3-oxoadipate + CO2 [RHEA:14341]

Sub-pathway: succinate from succinyl-CoA (ligase route)
Step 1 of 1: succinate--CoA ligase (ADP-forming) (EC 6.2.1.5); succinate--CoA ligase (GDP-forming) (EC 6.2.1.4). Genes: sucC1 (Sgleb_29160, A0A640STV1), sucD (Sgleb_29150, A0A640SV37)
  succinate + ATP + CoA = succinyl-CoA + ADP + phosphate [RHEA:17661]
  GTP + succinate + CoA = succinyl-CoA + GDP + phosphate [RHEA:22120]

Sub-pathway: fumarate from succinate (eukaryal route)
Step 1 of 1: succinate dehydrogenase (EC 1.3.5.1). Genes: Sgleb_28490 (A0A640SVA7)
  a quinone + succinate = fumarate + a quinol [RHEA:40523]

Sub-pathway: (S)-malate from fumarate
Step 1 of 1: fumarate hydratase (EC 4.2.1.2). Genes: fumC (Sgleb_26750, A0A640SUC4)
  (S)-malate = fumarate + H2O [RHEA:12460]

Not placed at a step:
Other members. Genes: Sgleb_19380 (A0A640SUF9), Sgleb_29820 (A0A640SZY0)
